XMP biosynthesis via salvage pathway in Paenirhodobacter huangdaonensis

Class: Purine metabolism. Proteins placed by automatic annotation (unreviewed entries).

Sub-pathway: XMP from xanthine
Step 1 of 1: xanthine phosphoribosyltransferase (EC 2.4.2.22); hypoxanthine phosphoribosyltransferase (EC 2.4.2.8). Genes: gpt (EOW66_03535, A0A443LWY2)
  XMP + diphosphate = xanthine + 5-phospho-alpha-D-ribose 1-diphosphate [RHEA:10800]
  GMP + diphosphate = guanine + 5-phospho-alpha-D-ribose 1-diphosphate [RHEA:25424]
  IMP + diphosphate = hypoxanthine + 5-phospho-alpha-D-ribose 1-diphosphate [RHEA:17973]
